L-threonine degradation via oxydo-reductase pathway in Vibrio parahaemolyticus RIMD 2210633

Class: Amino-acid degradation. Proteins placed by automatic annotation (unreviewed entries).

Sub-pathway: glycine from L-threonine
Step 2 of 2: glycine C-acetyltransferase (EC 2.3.1.29). Genes: kbl (VPA1510, Q87G09)
  glycine + acetyl-CoA = (2S)-2-amino-3-oxobutanoate + CoA [RHEA:20736]
